Purine biosynthesis in Acidiferrobacter SPIII 3

Genome GCF_003184265.1 (Gammaproteobacteria); 17 of 20 orthologous groups present.

- PurF, Glutamine phosphoribosylpyrophosphate amidotransferase (COG0034; EC 2.4.2.14): C4901_RS12840 (WP_110137668.1, 503 aa)
- PurD, Phosphoribosylamine-glycine ligase (COG0151; EC 6.3.4.13): C4901_RS00500 (WP_110135646.1, 424 aa)
- PurN, Folate-dependent phosphoribosylglycinamide formyltransferase (COG0299; EC 2.1.2.2): C4901_RS04095 (WP_110136249.1, 196 aa)
- PurT, Formate-dependent phosphoribosylglycinamide formyltransferase (COG0027; EC 2.1.2.-): C4901_RS02255 (WP_110135950.1, 407 aa)
- PurU, Formyltetrahydrofolate hydrolase (COG0788; EC 3.5.1.10): C4901_RS10255 (WP_110137245.1, 284 aa)
- PurL1, Phosphoribosylformylglycinamidine (FGAM) synthase, synthetase domain (COG0046; EC 6.3.5.3): C4901_RS03785 (WP_110136202.1, 1297 aa)
- PurL2, Phosphoribosylformylglycinamidine (FGAM) synthase, glutamine amidotransferase domain (COG0047; EC 6.3.5.3): C4901_RS03785 (WP_110136202.1, 1297 aa)
- PurM, Phosphoribosylaminoimidazole (AIR) synthetase (COG0150; EC 6.3.3.1): C4901_RS04100 (WP_110136250.1, 345 aa)
- PurK, Phosphoribosylaminoimidazole carboxylase (NCAIR synthetase) (COG0026; EC 6.3.4.18): C4901_RS14985 (WP_110138016.1, 364 aa)
- PurE, Phosphoribosylcarboxyaminoimidazole (NCAIR) mutase (COG0041; EC 5.4.99.18): C4901_RS14990 (WP_110138017.1, 163 aa)
- PurC, Phosphoribosylaminoimidazole-succinocarboxamide (SAICAR) synthase (COG0152; EC 6.3.2.6): C4901_RS05785 (WP_110136530.1, 295 aa)
- PurB, Adenylosuccinate lyase (COG0015; EC 4.3.2.2): C4901_RS08280 (WP_110136931.1, 456 aa)
- PurH, Phosphoribosylaminoimidazolecarboxamide formyltransferase (AICAR transformylase) (COG0138; EC 2.1.2.3): C4901_RS00505 (WP_110135647.1, 516 aa)
- PurA, Adenylosuccinate synthase (COG0104; EC 6.3.4.4): C4901_RS08715 (WP_110136995.1, 431 aa)
- GuaB, IMP dehydrogenase/GMP reductase (COG0516; EC 1.1.1.205): C4901_RS10815 (WP_110137336.1, 485 aa)
- GuaA1, GMP synthase, glutamine amidotransferase domain (COG0518; EC 6.3.5.2): C4901_RS04290 (WP_205736180.1, 244 aa), C4901_RS10810 (WP_110137335.1, 528 aa), C4901_RS12885 (WP_110137675.1, 246 aa)
- GuaA2, GMP synthase, PP-ATPase domain/subunit (COG0519; EC 6.3.5.2): C4901_RS10810 (WP_110137335.1, 528 aa)
Not found in this genome: PurS (COG1828), PurP (COG1759), PurO (COG3363)
